# Pantothenate and CoA biosynthesis - Actinocatenispora thailandica
KEGG pathway atl00770
Organism: Actinocatenispora thailandica (Prokaryotes > Bacteria > Actinomycetota > Actinocatenispora)
Projected from a reference pathway through KEGG orthologs, so not all of it need apply to this organism.
Class: Metabolism > Metabolism of cofactors and vitamins

Pantothenate biosynthesis, valine/L-aspartate => pantothenate (module M00119, complete in this genome)
1. L-Valine <=> 3-Methyl-2-oxobutanoic acid. L-Valine + 2-Oxoglutarate <=> 3-Methyl-2-oxobutanoic acid + L-Glutamate (R01214, EC 2.6.1.42). Catalysed by branched-chain amino acid aminotransferase: ilvE (Athai_22100).
2. 3-Methyl-2-oxobutanoic acid => 2-Dehydropantoate. 5,10-Methylenetetrahydrofolate + 3-Methyl-2-oxobutanoic acid + H2O <=> Tetrahydrofolate + 2-Dehydropantoate (R01226, EC 2.1.2.11). Catalysed by 3-methyl-2-oxobutanoate hydroxymethyltransferase: panB (Athai_36660).
3. 2-Dehydropantoate <=> (R)-Pantoate. (R)-Pantoate + NADP+ <=> 2-Dehydropantoate + NADPH + H+ (R02472, EC 1.1.1.169). Catalysed by 2-dehydropantoate 2-reductase: Athai_64630, Athai_02110, Athai_29610.
4. New starting compound: L-Aspartate => beta-Alanine. L-Aspartate <=> beta-Alanine + CO2 (R00489, EC 4.1.1.11). Catalysed by aspartate 1-decarboxylase: panD_1 (Athai_48770), panD_2 (Athai_56250), Athai_13620.
5. (R)-Pantoate + beta-Alanine => Pantothenate. ATP + (R)-Pantoate + beta-Alanine <=> AMP + Diphosphate + Pantothenate (R02473, EC 6.3.2.1). Catalysed by pantoate--beta-alanine ligase: panC (Athai_56260).

Coenzyme A biosynthesis, pantothenate => CoA (module M00120, complete in this genome)
1. Pantothenate => D-4'-Phosphopantothenate. ATP + Pantothenate <=> ADP + D-4'-Phosphopantothenate (R03018, EC 2.7.1.33). Catalysed by type I pantothenate kinase: coaA (Athai_67960); type III pantothenate kinase: coaX (Athai_56220).
2. D-4'-Phosphopantothenate => (R)-4'-Phosphopantothenoyl-L-cysteine. CTP + D-4'-Phosphopantothenate + L-Cysteine <=> CMP + Diphosphate + (R)-4'-Phosphopantothenoyl-L-cysteine (R04231, EC 6.3.2.5). Catalysed by phosphopantothenoylcysteine decarboxylase / phosphopantothenate---cysteine ligase: Athai_28120.
3. (R)-4'-Phosphopantothenoyl-L-cysteine => Pantetheine 4'-phosphate. (R)-4'-Phosphopantothenoyl-L-cysteine <=> Pantetheine 4'-phosphate + CO2 (R03269, EC 4.1.1.36). Catalysed by phosphopantothenoylcysteine decarboxylase / phosphopantothenate---cysteine ligase: Athai_28120.
4. Pantetheine 4'-phosphate <=> Dephospho-CoA. ATP + Pantetheine 4'-phosphate <=> Diphosphate + Dephospho-CoA (R03035, EC 2.7.7.3). Catalysed by pantetheine-phosphate adenylyltransferase: coaD (Athai_22470).
5. Dephospho-CoA => CoA. ATP + Dephospho-CoA <=> ADP + CoA (R00130, EC 2.7.1.24). Catalysed by dephospho-CoA kinase: Athai_25460.

Further reactions
- 3-Aminopropanal => beta-Alanine. 3-Aminopropanal + NAD+ + H2O <=> beta-Alanine + NADH + H+ (R00904, EC 1.2.1.3). Catalysed by aldehyde dehydrogenase (NAD+): Athai_06250.
- CoA + Apo-[acyl-carrier protein] => Acyl-carrier protein + Adenosine 3',5'-bisphosphate. CoA + Apo-[acyl-carrier protein] <=> Adenosine 3',5'-bisphosphate + Acyl-carrier protein (R01625, EC 2.7.8.-). Catalysed by 4'-phosphopantetheinyl transferase: Athai_10460.
- Pyruvate => (S)-2-Acetolactate. (S)-2-Acetolactate + CO2 <=> 2 Pyruvate (R00226, EC 2.2.1.6). Catalysed by acetolactate synthase I/II/III large subunit: Athai_06410, ilvB (Athai_22020); acetolactate synthase I/III small subunit: ilvH (Athai_22030).
- (S)-2-Acetolactate => (R)-2,3-Dihydroxy-3-methylbutanoate. (R)-2,3-Dihydroxy-3-methylbutanoate + NADP+ <=> (S)-2-Acetolactate + NADPH + H+ (R04439, EC 1.1.1.86). Catalysed by ketol-acid reductoisomerase: ilvC (Athai_22040).
- (R)-2,3-Dihydroxy-3-methylbutanoate => 3-Methyl-2-oxobutanoic acid. (R)-2,3-Dihydroxy-3-methylbutanoate <=> 3-Methyl-2-oxobutanoic acid + H2O (R04441, EC 4.2.1.9). Catalysed by dihydroxy-acid dehydratase: ilvD (Athai_22000).
- 3-Ureidopropionate => beta-Alanine. 3-Ureidopropionate + H2O <=> beta-Alanine + CO2 + Ammonia (R00905, EC 3.5.1.6). Catalysed by beta-ureidopropionase / N-carbamoyl-L-amino-acid hydrolase: Athai_07410.
- Pantetheine => Pantetheine 4'-phosphate. ATP + Pantetheine <=> ADP + Pantetheine 4'-phosphate (R02971, EC 2.7.1.33). Catalysed by type I pantothenate kinase: coaA; type III pantothenate kinase: coaX.
- N-((R)-Pantothenoyl)-L-cysteine => (R)-4'-Phosphopantothenoyl-L-cysteine. ATP + N-((R)-Pantothenoyl)-L-cysteine <=> ADP + (R)-4'-Phosphopantothenoyl-L-cysteine (R04391, EC 2.7.1.33). Catalysed by type I pantothenate kinase: coaA; type III pantothenate kinase: coaX.

Modules complete in this genome
- Valine/isoleucine biosynthesis, pyruvate => valine / 2-oxobutanoate => isoleucine (M00019)
- Pantothenate biosynthesis, valine/L-aspartate => pantothenate (M00119)
- Coenzyme A biosynthesis, pantothenate => CoA (M00120)
